Urate degradation in Kocuria rosea subsp. polaris

Class: Purine metabolism. Proteins placed by automatic annotation (unreviewed entries).

Sub-pathway: (S)-allantoin from urate
Step 1 of 3: factor independent urate hydroxylase (EC 1.7.3.3). Genes: GY22_00500 (A0A0A6VZB3)
  urate + O2 + H2O = 5-hydroxyisourate + H2O2 [RHEA:21368]
